Galactose metabolism in Heterobasidion irregulare TC 32-1

Class: Carbohydrate metabolism. Proteins placed by automatic annotation (unreviewed entries).

Member: galactokinase (EC 2.7.1.6). Genes: HETIRDRAFT_439818 (W4KDW3)
  alpha-D-galactose + ATP = alpha-D-galactose 1-phosphate + ADP + H(+) [RHEA:13553]
Member: UDP-glucose--hexose-1-phosphate uridylyltransferase (EC 2.7.7.12). Genes: HETIRDRAFT_470722 (W4KIU5)
  alpha-D-galactose 1-phosphate + UDP-alpha-D-glucose = alpha-D-glucose 1-phosphate + UDP-alpha-D-galactose [RHEA:13989]
Member: UDP-glucose 4-epimerase (EC 5.1.3.2). Genes: HETIRDRAFT_468124 (W4KMA8)
  UDP-alpha-D-glucose = UDP-alpha-D-galactose [RHEA:22168]
